Cell cycle organisation > DNA replication > elongation > DNA polymerase delta complex > component POLD3
Acer truncatum, MapMan bin assignment (PLAZA 5.0)

Identifier: 13.2.3.2.3
Parent bin: Cell cycle organisation > DNA replication > elongation > DNA polymerase delta complex

Genes assigned to this bin (2):
- Atru.chr10.1169
- Atru.chr2.2062
